Aminoacyl-tRNA synthetases in Streptosporangium roseum DSM 43021

Genome GCF_000024865.1 (Actinomycetota); 24 of 26 orthologous groups present.

- AlaS, Alanyl-tRNA synthetase (COG0013; EC 6.1.1.7): SROS_RS29400 (WP_012892560.1, 890 aa)
- AsnS, Aspartyl/asparaginyl-tRNA synthetase (COG0017; EC 6.1.1.22): SROS_RS09020 (WP_012888603.1, 428 aa), SROS_RS20865 (WP_012890930.1, 343 aa)
- ArgS, Arginyl-tRNA synthetase (COG0018; EC 6.1.1.19): SROS_RS07860 (WP_012888372.1, 218 aa), SROS_RS43185 (WP_012895303.1, 584 aa)
- AspS, Aspartyl-tRNA synthetase (COG0173; EC 6.1.1.12): SROS_RS29435 (WP_012892567.1, 578 aa)
- CysS, Cysteinyl-tRNA synthetase (COG0215; EC 6.1.1.16): SROS_RS04630 (WP_012887719.1, 465 aa), SROS_RS28585 (WP_012892400.1, 407 aa), SROS_RS40765 (WP_012894815.1, 459 aa), SROS_RS46020 (WP_012890274.1, 398 aa), SROS_RS51815 (WP_012887508.1, 437 aa)
- GatA, Asp-tRNAAsn/Glu-tRNAGln amidotransferase A subunit or related amidase (COG0154; EC 6.3.5.7): SROS_RS02640 (WP_012887329.1, 461 aa), SROS_RS03745 (WP_012887541.1, 468 aa), SROS_RS14080 (WP_012889606.1, 463 aa), SROS_RS22290 (WP_012891195.1, 393 aa), SROS_RS24375 (WP_012891572.1, 473 aa), SROS_RS29850 (WP_012892645.1, 470 aa), SROS_RS35355 (WP_012893747.1, 477 aa), SROS_RS38935 (WP_012894459.1, 496 aa)
- GatB, Asp-tRNAAsn/Glu-tRNAGln amidotransferase B subunit (COG0064): SROS_RS38920 (WP_012894456.1, 501 aa), SROS_RS48390 (WP_169369493.1, 894 aa)
- GatC, Asp-tRNAAsn/Glu-tRNAGln amidotransferase C subunit (COG0721): SROS_RS38940 (WP_012894460.1, 99 aa)
- GlyS, Glycyl-tRNA synthetase beta subunit (COG0751; EC 6.1.1.14): SROS_RS20855 (WP_245564686.1, 1022 aa), SROS_RS42130 (WP_012895089.1, 991 aa)
- GlyQ, Glycyl-tRNA synthetase alpha subunit (COG0752; EC 6.1.1.14): SROS_RS20855 (WP_245564686.1, 1022 aa), SROS_RS42130 (WP_012895089.1, 991 aa)
- GRS1, Glycyl-tRNA synthetase (COG0423; EC 6.1.1.14): SROS_RS11360 (WP_012889071.1, 461 aa)
- HisS, Histidyl-tRNA synthetase (COG0124; EC 6.1.1.21): SROS_RS29440 (WP_012892568.1, 421 aa)
- IleS, Isoleucyl-tRNA synthetase (COG0060; EC 6.1.1.5): SROS_RS13950 (WP_012889582.1, 1054 aa)
- LeuS, Leucyl-tRNA synthetase (COG0495; EC 6.1.1.4): SROS_RS34405 (WP_043657417.1, 822 aa)
- LysU, Lysyl-tRNA synthetase (class II) (COG1190; EC 6.1.1.6): SROS_RS12885 (WP_012889372.1, 1098 aa), SROS_RS44205 (WP_012895502.1, 500 aa)
- MetG, Methionyl-tRNA synthetase (COG0143; EC 6.1.1.10): SROS_RS41670 (WP_012894993.1, 593 aa)
- PheS, Phenylalanyl-tRNA synthetase alpha subunit (COG0016; EC 6.1.1.20): SROS_RS29345 (WP_043656987.1, 349 aa)
- PheT, Phenylalanyl-tRNA synthetase beta subunit (COG0072; EC 6.1.1.20): SROS_RS29340 (WP_012892548.1, 838 aa)
- ProS, Prolyl-tRNA synthetase (COG0442; EC 6.1.1.15): SROS_RS10180 (WP_012888837.1, 580 aa), SROS_RS20880 (WP_012890933.1, 474 aa)
- SerS, Seryl-tRNA synthetase (COG0172; EC 6.1.1.11): SROS_RS00695 (WP_012886942.1, 420 aa)
- TrpS, Tryptophanyl-tRNA synthetase (COG0180; EC 6.1.1.2): SROS_RS06065 (WP_012888006.1, 334 aa), SROS_RS12390 (WP_012889275.1, 321 aa)
- TyrS, Tyrosyl-tRNA synthetase (COG0162; EC 6.1.1.1): SROS_RS29275 (WP_012892535.1, 422 aa)
- ThrS, Threonyl-tRNA synthetase (COG0441; EC 6.1.1.3): SROS_RS29590 (WP_012892598.1, 659 aa)
- ValS, Valyl-tRNA synthetase (COG0525; EC 6.1.1.9): SROS_RS32680 (WP_012893207.1, 845 aa), SROS_RS35140 (WP_245564383.1, 858 aa)
Not found in this genome: LysS (COG1384), SepRS (COG2024)
